MapMan bin: Lipid metabolism > fatty acid biosynthesis > plastidial fatty acid synthase (ptFAS) system > elongation of exogenous fatty acid chains
Species: Durio zibethinus
Database: MapMan bin assignment (PLAZA 5.0)
Identifier: 5.1.4.6
Parent bin: Lipid metabolism > fatty acid biosynthesis > plastidial fatty acid synthase (ptFAS) system
Child terms with annotated genes: Lipid metabolism > fatty acid biosynthesis > plastidial fatty acid synthase (ptFAS) system > elongation of exogenous fatty acid chains > medium-chain acyl-ACP synthetase (2)

Lipid metabolism > fatty acid biosynthesis > plastidial fatty acid synthase (ptFAS) system > elongation of exogenous fatty acid chains > medium-chain acyl-ACP synthetase (2):
- Duzib212G0095
- Duzib268G1033
